# Butanoate metabolism - Granulosicoccus antarcticus
KEGG pathway gai00650
Organism: Granulosicoccus antarcticus (Prokaryotes > Bacteria > other Gammaproteobacteria > Granulosicoccus)
Projected from a reference pathway through KEGG orthologs, so not all of it need apply to this organism.
Class: Metabolism > Carbohydrate metabolism

## Ketone body biosynthesis, acetyl-CoA => acetoacetate/3-hydroxybutyrate/acetone (module M00088, partly present)
(1) Acetyl-CoA <=> Acetoacetyl-CoA. 2 Acetyl-CoA <=> CoA + Acetoacetyl-CoA (R00238, EC 2.3.1.16, 2.3.1.9). Catalysed by acetyl-CoA C-acetyltransferase: yhfS (IMCC3135_03545), phbA (IMCC3135_11750), fadA_1 (IMCC3135_15270), thlA (IMCC3135_16830), fadA_2 (IMCC3135_16880), bktB (IMCC3135_19255), IMCC3135_26600, fadI (IMCC3135_27260).
(2) Acetoacetyl-CoA + Acetyl-CoA => (S)-3-Hydroxy-3-methylglutaryl-CoA. Reaction R01978. No gene is listed for this step.
(3) (S)-3-Hydroxy-3-methylglutaryl-CoA => Acetoacetate + Acetyl-CoA. (S)-3-Hydroxy-3-methylglutaryl-CoA <=> Acetyl-CoA + Acetoacetate (R01360, EC 4.1.3.4). Catalysed by hydroxymethylglutaryl-CoA lyase: yngG (IMCC3135_14190), liuE (IMCC3135_26990).
(4) Acetoacetate <=> (R)-3-Hydroxybutanoate. (R)-3-Hydroxybutanoate + NAD+ <=> Acetoacetate + NADH + H+ (R01361, EC 1.1.1.30). Catalysed by 3-hydroxybutyrate dehydrogenase: bdhA_1 (IMCC3135_04590), bdhA_3 (IMCC3135_28105).
(5) From the product of step 3: Acetoacetate => Acetone. Acetoacetate <=> Acetone + CO2 (R01366, EC 4.1.1.4). Catalysed by acetoacetate decarboxylase: adc (IMCC3135_28100).

## GABA (gamma-Aminobutyrate) shunt (module M00027, partly present)
(1) L-Glutamate => 4-Aminobutanoate. L-Glutamate <=> 4-Aminobutanoate + CO2 (R00261, EC 4.1.1.15). Catalysed by glutamate decarboxylase: gadA (IMCC3135_10900).
(2) 4-Aminobutanoate <=> Succinate semialdehyde. Reaction R01648 or R10178. No gene is listed for this step.
(3) Succinate semialdehyde => Succinate. Succinate semialdehyde + NAD+ + H2O <=> Succinate + NADH + H+ (R00713, EC 1.2.1.16). Catalysed by succinate-semialdehyde dehydrogenase / glutarate-semialdehyde dehydrogenase: davD_1 (IMCC3135_00660), gabD1 (IMCC3135_01170), sad (IMCC3135_14520), araE (IMCC3135_15685), gabD_2 (IMCC3135_17140), davD_2 (IMCC3135_28785). Alternatively: Succinate semialdehyde + NADP+ + H2O <=> Succinate + NADPH + H+ (R00714, EC 1.2.1.16, 1.2.1.79). Catalysed by succinate-semialdehyde dehydrogenase / glutarate-semialdehyde dehydrogenase: davD_1, gabD1, sad, araE, gabD_2, davD_2.

## Further reactions
Acetoacetate <=> Acetoacetyl-CoA. Succinyl-CoA + Acetoacetate <=> Succinate + Acetoacetyl-CoA (R00410, EC 2.8.3.5). Catalysed by 3-oxoacid CoA-transferase subunit A: scoA (IMCC3135_17455); 3-oxoacid CoA-transferase subunit B: scoB (IMCC3135_17450).
Acetone => Methyl acetate. Acetone + NADPH + H+ + Oxygen <=> Methyl acetate + NADP+ + H2O (R10704, EC 1.14.13.226). Catalysed by acetone monooxygenase (methyl acetate-forming): pamO (IMCC3135_04360).
Methyl acetate => Methanol. Methyl acetate + H2O <=> Acetate + Methanol (R10705, EC 3.1.1.114). Catalysed by methyl acetate hydrolase: estB_3 (IMCC3135_04365).
Succinate <=> Fumarate. Quinone + Succinate <=> Hydroquinone + Fumarate (R02164, EC 1.3.5.1). Catalysed by succinate dehydrogenase flavoprotein subunit: sdhA (IMCC3135_11430); succinate dehydrogenase iron-sulfur subunit: sdhB (IMCC3135_11425); succinate dehydrogenase cytochrome b subunit: sdhC (IMCC3135_11440); succinate dehydrogenase flavoprotein subunit: frdA (IMCC3135_13795); succinate dehydrogenase iron-sulfur subunit: frdB (IMCC3135_13810); succinate dehydrogenase subunit C: IMCC3135_13805.
Pyruvate => (S)-2-Acetolactate. (S)-2-Acetolactate + CO2 <=> 2 Pyruvate (R00226, EC 2.2.1.6). Catalysed by acetolactate synthase I/II/III large subunit: ilvI_1 (IMCC3135_15630); acetolactate synthase I/III small subunit: ilvH (IMCC3135_27485).
(S)-2-Acetolactate => (R)-Acetoin. (S)-2-Acetolactate <=> (R)-Acetoin + CO2 (R02948, EC 4.1.1.5). Catalysed by acetolactate decarboxylase: aldB (IMCC3135_15705), alsD (IMCC3135_28400).
(R)-Acetoin <=> (R,R)-Butane-2,3-diol. (R,R)-Butane-2,3-diol + NAD+ <=> (R)-Acetoin + NADH + H+ (R02946, EC 1.1.1.4). Catalysed by alcohol / (R,R)-butanediol / aldehyde dehydrogenase: adh (IMCC3135_17820).
Crotonoyl-CoA <=> (S)-3-Hydroxybutanoyl-CoA. (S)-3-Hydroxybutanoyl-CoA <=> Crotonoyl-CoA + H2O (R03026, EC 4.2.1.150, 4.2.1.17). Catalysed by short-chain-enoyl-CoA hydratase: crt_1 (IMCC3135_04300), crt_5 (IMCC3135_31185); 3-hydroxyacyl-CoA dehydrogenase / enoyl-CoA hydratase / 3-hydroxybutyryl-CoA epimerase: fadJ_1 (IMCC3135_16840), fadJ_2 (IMCC3135_27265); 3-hydroxyacyl-CoA dehydrogenase / enoyl-CoA hydratase / 3-hydroxybutyryl-CoA epimerase / enoyl-CoA isomerase: fadB_2 (IMCC3135_31965).
(S)-3-Hydroxybutanoyl-CoA <=> Acetoacetyl-CoA. (S)-3-Hydroxybutanoyl-CoA + NAD+ <=> Acetoacetyl-CoA + NADH + H+ (R01975, EC 1.1.1.35). Catalysed by 3-hydroxyacyl-CoA dehydrogenase / enoyl-CoA hydratase / 3-hydroxybutyryl-CoA epimerase: fadJ_1, fadJ_2; 3-hydroxyacyl-CoA dehydrogenase / enoyl-CoA hydratase / 3-hydroxybutyryl-CoA epimerase / enoyl-CoA isomerase: fadB_2; 3-hydroxyacyl-CoA dehydrogenase: fadN (IMCC3135_07100), fadB_1 (IMCC3135_15265), fadB_3 (IMCC3135_33925).
(S)-3-Hydroxybutanoyl-CoA <=> Acetoacetyl-CoA. (S)-3-Hydroxybutanoyl-CoA + NADP+ <=> Acetoacetyl-CoA + NADPH + H+ (R01976, EC 1.1.1.157). Catalysed by 3-hydroxybutyryl-CoA dehydrogenase: paaH (IMCC3135_16835), mmgB (IMCC3135_18260).
(S)-3-Hydroxybutanoyl-CoA <=> (R)-3-Hydroxybutanoyl-CoA (R03276, EC 5.1.2.3). Catalysed by 3-hydroxyacyl-CoA dehydrogenase / enoyl-CoA hydratase / 3-hydroxybutyryl-CoA epimerase: fadJ_1, fadJ_2; 3-hydroxyacyl-CoA dehydrogenase / enoyl-CoA hydratase / 3-hydroxybutyryl-CoA epimerase / enoyl-CoA isomerase: fadB_2.
(R)-3-Hydroxybutanoyl-CoA <=> Acetoacetyl-CoA. (R)-3-Hydroxybutanoyl-CoA + NADP+ <=> Acetoacetyl-CoA + NADPH + H+ (R01977, EC 1.1.1.36). Catalysed by acetoacetyl-CoA reductase: phbB_1 (IMCC3135_11755), phbB_2 (IMCC3135_12605).
(R)-3-Hydroxybutanoyl-CoA <=> Poly-beta-hydroxybutyrate. n (R)-3-Hydroxybutanoyl-CoA <=> Poly-beta-hydroxybutyrate + n CoA (R04254, EC 2.3.1.304). Catalysed by poly[(R)-3-hydroxyalkanoate] polymerase subunit PhaC: phbC_1 (IMCC3135_12585), phbC_2 (IMCC3135_23480), phbC_3 (IMCC3135_33995).
Maleic acid <=> Fumarate (R01087, EC 5.2.1.1). Catalysed by maleate isomerase: IMCC3135_09890.
Propane => Propan-2-ol. Propane + NADH + H+ + Oxygen <=> Propan-2-ol + NAD+ + H2O (R10702, EC 1.14.13.227). Catalysed by propane 2-monooxygenase large subunit: mmoX (IMCC3135_23940); propane 2-monooxygenase small subunit: mmoY (IMCC3135_23930); propane monooxygenase reductase component: dmpP (IMCC3135_23935); propane monooxygenase coupling protein: IMCC3135_23925.
